MapMan bin: Carbohydrate metabolism > starch metabolism > degradation > phosphorylation > phosphoglucan, water dikinase (PWD)
Species: Calamus simplicifolius
Database: MapMan bin assignment (PLAZA 5.0)
Identifier: 3.2.3.1.2
Parent bin: Carbohydrate metabolism > starch metabolism > degradation > phosphorylation

Genes assigned to this bin (1):
- CALSI_Maker00047060
